UMP biosynthesis via de novo pathway in Methylobacterium durans

Class: Pyrimidine metabolism. Proteins placed by automatic annotation (unreviewed entries).

Sub-pathway: (S)-dihydroorotate from bicarbonate
Step 1 of 3: carbamoyl-phosphate synthase (glutamine-hydrolyzing) (EC 6.3.5.5); glutaminase (EC 3.5.1.2). Genes: carA (DK389_17505, A0A2U8W8L4)
  hydrogencarbonate + L-glutamine + 2 ATP + H2O = carbamoyl phosphate + L-glutamate + 2 ADP + phosphate + 2 H(+) [RHEA:18633]
  L-glutamine + H2O = L-glutamate + NH4(+) [RHEA:15889]
Step 1 of 3: carbamoyl-phosphate synthase (glutamine-hydrolyzing) (EC 6.3.5.5); carbamoyl-phosphate synthase (ammonia) (EC 6.3.4.16). Genes: carB (DK389_17495, A0A2U8W9F1)
  hydrogencarbonate + L-glutamine + 2 ATP + H2O = carbamoyl phosphate + L-glutamate + 2 ADP + phosphate + 2 H(+) [RHEA:18633]
  hydrogencarbonate + NH4(+) + 2 ATP = carbamoyl phosphate + 2 ADP + phosphate + 2 H(+) [RHEA:18029]
Step 2 of 3: aspartate carbamoyltransferase (EC 2.1.3.2). Genes: pyrB (DK389_20345, A0A2U8W8F7)
  carbamoyl phosphate + L-aspartate = N-carbamoyl-L-aspartate + phosphate + H(+) [RHEA:20013]
Step 3 of 3: dihydroorotase (EC 3.5.2.3). Genes: pyrC (DK389_20350, A0A2U8WHF5)
  (S)-dihydroorotate + H2O = N-carbamoyl-L-aspartate + H(+) [RHEA:24296]

Sub-pathway: orotate from (S)-dihydroorotate (quinone route)
Step 1 of 1: dihydroorotate dehydrogenase (quinone) (EC 1.3.5.2). Genes: DK389_17400 (A0A2U8W770)
  (S)-dihydroorotate + a quinone = orotate + a quinol [RHEA:30187]

Sub-pathway: UMP from orotate
Step 2 of 2: orotidine-5'-phosphate decarboxylase (EC 4.1.1.23). Genes: pyrF (DK389_15105, A0A2U8W6D4)
  orotidine 5'-phosphate + H(+) = UMP + CO2 [RHEA:11596]
